Organism: Pseudoduganella guangdongensis. Proteins placed by automatic annotation (unreviewed entries).

Sub-pathway: dimethylallyl diphosphate from (2E)-4-hydroxy-3-methylbutenyl diphosphate
Step 1 of 1: 4-hydroxy-3-methylbut-2-enyl diphosphate reductase (EC 1.17.7.4). Genes: ispH (GTP41_06630, A0A6N9HFB4)
  isopentenyl diphosphate + 2 oxidized [2Fe-2S]-[ferredoxin] + H2O = (2E)-4-hydroxy-3-methylbut-2-enyl diphosphate + 2 reduced [2Fe-2S]-[ferredoxin] + 2 H(+) [RHEA:24488]
  dimethylallyl diphosphate + 2 oxidized [2Fe-2S]-[ferredoxin] + H2O = (2E)-4-hydroxy-3-methylbut-2-enyl diphosphate + 2 reduced [2Fe-2S]-[ferredoxin] + 2 H(+) [RHEA:24825]

Pathway: dimethylallyl diphosphate biosynthesis (isoprenoid biosynthesis) in Pseudoduganella guangdongensis.
